# Peaxi162Scf00102g00626 targets

Organism: Petunia axillaris
Source: PlantRegMap
Method: promoter scan with the factor's binding motif, no further support

Genes with the motif in their promoter (755):
Peaxi162Scf00032g00215, Peaxi162Scf00088g00521, Peaxi162Scf00002g00389, Peaxi162Scf00115g00059, Peaxi162Scf00082g00055, Peaxi162Scf00129g00734, Peaxi162Scf00006g00353, Peaxi162Scf00074g00078, Peaxi162Scf00130g00727, Peaxi162Scf00225g00024, Peaxi162Scf00136g00153, Peaxi162Scf00132g01011, Peaxi162Scf00016g02523, Peaxi162Scf00258g00126, Peaxi162Scf00592g00003, Peaxi162Scf00047g01629, Peaxi162Scf00004g00387, Peaxi162Scf00120g00813, Peaxi162Scf00189g00119, Peaxi162Scf00984g00119, Peaxi162Scf00038g01959, Peaxi162Scf00034g00142, Peaxi162Scf00025g02916, Peaxi162Scf00490t00031, Peaxi162Scf00295g00923,
Peaxi162Scf02148g00023, Peaxi162Scf00096g00821, Peaxi162Scf01415g00005, Peaxi162Scf00029g01714, Peaxi162Scf00299g00847, Peaxi162Scf00077g00117, Peaxi162Scf00421g00710, Peaxi162Scf01211g00016, Peaxi162Scf00713g00038, Peaxi162Scf00751g00224, Peaxi162Scf00000t00141, Peaxi162Scf00314g10019, Peaxi162Scf00608g00323, Peaxi162Scf00186g00048, Peaxi162Scf00049g00129, Peaxi162Scf00229g00412, Peaxi162Scf00468g00719, Peaxi162Scf01517g00133, Peaxi162Scf00100g00024, Peaxi162Scf00117g01015, Peaxi162Scf00154g00716, Peaxi162Scf00391g00048, Peaxi162Scf00002g00063, Peaxi162Scf00423g00015, Peaxi162Scf00265g00713,
Peaxi162Scf00038g01135, Peaxi162Scf00044g02012, Peaxi162Scf00016g02323, Peaxi162Scf00150g01312, Peaxi162Scf00314g00832, Peaxi162Scf00102g01056, Peaxi162Scf00003g03911, Peaxi162Scf00541g00118, Peaxi162Scf00065g00326, Peaxi162Scf00015g00721, Peaxi162Scf00129g00018, Peaxi162Scf00305g00810, Peaxi162Scf00037g01219, Peaxi162Scf00700g00061, Peaxi162Scf00038g01115, Peaxi162Scf00128g00625, Peaxi162Scf00059g00918, Peaxi162Scf00615g00065, Peaxi162Scf03254g00008, Peaxi162Scf00390g00049, Peaxi162Scf00023g02811, Peaxi162Scf00919g00027, Peaxi162Scf00016g02435, Peaxi162Scf01012g00233, Peaxi162Scf00858g00215,
Peaxi162Scf00001g00352, Peaxi162Scf00294g00813, Peaxi162Scf00260g00418, Peaxi162Scf01375g00012, Peaxi162Scf00516g00674, Peaxi162Scf00251g00048, Peaxi162Scf00860g00432, Peaxi162Scf00565g00077, Peaxi162Scf00099g00076, Peaxi162Scf00131g00209, Peaxi162Scf00845g00224, Peaxi162Scf00463g00423, Peaxi162Scf00644g00042, Peaxi162Scf00025g03021, Peaxi162Scf00095g01014, Peaxi162Scf00077t00161, Peaxi162Scf00147g01820, Peaxi162Scf00531g00022, Peaxi162Scf00003g03953, Peaxi162Scf00053g00315, Peaxi162Scf01168g00013, Peaxi162Scf00020g01922, Peaxi162Scf00016g00049, Peaxi162Scf00025g00283, Peaxi162Scf00046g01212,
Peaxi162Scf00616g00611, Peaxi162Scf00741g00031, Peaxi162Scf00025g02432, Peaxi162Scf00110g00004, Peaxi162Scf00437g00068, Peaxi162Scf00175g00113, Peaxi162Scf00231g00244, Peaxi162Scf00215g01215, Peaxi162Scf00051g00105, Peaxi162Scf00000g00582, Peaxi162Scf00016g01934, Peaxi162Scf00227g00718, Peaxi162Scf00191g00315, Peaxi162Scf00061g00055, Peaxi162Scf01058g00011, Peaxi162Scf00196g00058, Peaxi162Scf00007g00283, Peaxi162Scf00011g00029, Peaxi162Scf00198g00034, Peaxi162Scf00665g00139, Peaxi162Scf00389g00621, Peaxi162Scf00260g00412, Peaxi162Scf00037g00136, Peaxi162Scf00126g00242, Peaxi162Scf00347g00088,
Peaxi162Scf00196g00221, Peaxi162Scf00087g00044, Peaxi162Scf01087g00121, Peaxi162Scf00069g00093, Peaxi162Scf00469g00529, Peaxi162Scf00023g00142, Peaxi162Scf00788g00213, Peaxi162Scf01378g00118, Peaxi162Scf03393g00003, Peaxi162Scf00003t00283, Peaxi162Scf00180g00063, Peaxi162Scf00316g00001, Peaxi162Scf00821t00041, Peaxi162Scf00076g01042, Peaxi162Scf00096g00066, Peaxi162Scf00003g00367, Peaxi162Scf00406g00107, Peaxi162Scf00207g00526, Peaxi162Scf00042g01214, Peaxi162Scf00246g00007, Peaxi162Scf01184g00154, Peaxi162Scf00413g00514, Peaxi162Scf00436g00113, Peaxi162Scf00152g01119, Peaxi162Scf00747g00121,
Peaxi162Scf00985t00022, Peaxi162Scf00013g00103, Peaxi162Scf00168g01712, Peaxi162Scf00314g00752, Peaxi162Scf00119g01017, Peaxi162Scf00255g01213, Peaxi162Scf00528g00089, Peaxi162Scf00540g00014, Peaxi162Scf00023g01024, Peaxi162Scf01415g00030, Peaxi162Scf00643g00113, Peaxi162Scf00767g00020, Peaxi162Scf00349g00002, Peaxi162Scf00108g00316, Peaxi162Scf00619g00214, Peaxi162Scf00215g00411, Peaxi162Scf00069g01724, Peaxi162Scf00455g00129, Peaxi162Scf00434g00730, Peaxi162Scf00096g00189, Peaxi162Scf00364g00123, Peaxi162Scf00329g00318, Peaxi162Scf01134g00003, Peaxi162Scf00388g01015, Peaxi162Scf00703g00025,
Peaxi162Scf00450g00127, Peaxi162Scf01132g00319, Peaxi162Scf00855g00228, Peaxi162Scf00745g00849, Peaxi162Scf02295g00022, Peaxi162Scf00047g02318, Peaxi162Scf00274g00002, Peaxi162Scf00700g00066, Peaxi162Scf00020g00424, Peaxi162Scf00740g00333, Peaxi162Scf00455g00122, Peaxi162Scf00264g00610, Peaxi162Scf01130g00215, Peaxi162Scf00314g00047, Peaxi162Scf00413g00815, Peaxi162Scf00543g00417, Peaxi162Scf00117g01316, Peaxi162Scf00058g00219, Peaxi162Scf00041g01016, Peaxi162Scf00493g00316, Peaxi162Scf00045t00031, Peaxi162Scf00009g00042, Peaxi162Scf00249g00025, Peaxi162Scf01234g00005, Peaxi162Scf00016g01215,
Peaxi162Scf00010g00018, Peaxi162Scf00001g00044, Peaxi162Scf00108g00003, Peaxi162Scf00045g01837, Peaxi162Scf00452g00233, Peaxi162Scf01013g00025, Peaxi162Scf00714g00122, Peaxi162Scf00077g00164, Peaxi162Scf01086g00142, Peaxi162Scf00428g00077, Peaxi162Scf00228g00041, Peaxi162Scf01211g00143, Peaxi162Scf00010g01113, Peaxi162Scf00055g02411, Peaxi162Scf01270g00111, Peaxi162Scf00299g01130, Peaxi162Scf00003g01127, Peaxi162Scf00044g01312, Peaxi162Scf00270g00519, Peaxi162Scf00015g00125, Peaxi162Scf00008g02916, Peaxi162Scf00126g01024, Peaxi162Scf00003g04036, Peaxi162Scf00318g00918, Peaxi162Scf00150g00019,
Peaxi162Scf00391g00613, Peaxi162Scf00634g00032, Peaxi162Scf00130g01138, Peaxi162Scf00218g00813, Peaxi162Scf00171g00234, Peaxi162Scf00104g01110, Peaxi162Scf00420g00836, Peaxi162Scf00235g00623, Peaxi162Scf00053g02011, Peaxi162Scf00507g00007, Peaxi162Scf00234g00910, Peaxi162Scf00757g00223, Peaxi162Scf00128g01540, Peaxi162Scf00168g01723, Peaxi162Scf00016g01133, Peaxi162Scf01090g10011, Peaxi162Scf00341g00515, Peaxi162Scf01725g00006, Peaxi162Scf01181g00210, Peaxi162Scf00718g00051, Peaxi162Scf00147t00181, Peaxi162Scf00171g00132, Peaxi162Scf00152g00013, Peaxi162Scf00738g00003, Peaxi162Scf00267g00061,
Peaxi162Scf00618g00220, Peaxi162Scf00471g00018, Peaxi162Scf00540g00126, Peaxi162Scf00714g00323, Peaxi162Scf00344g01815, Peaxi162Scf01073t00001, Peaxi162Scf00013g00038, Peaxi162Scf01116g00220, Peaxi162Scf00038g02120, Peaxi162Scf00008t00211, Peaxi162Scf00255g00025, Peaxi162Scf00005g04210, Peaxi162Scf00129g00640, Peaxi162Scf00017t00071, Peaxi162Scf00246g00014, Peaxi162Scf01315g00113, Peaxi162Scf00632g00416, Peaxi162Scf00381g00061, Peaxi162Scf00102g00843, Peaxi162Scf00039g00814, Peaxi162Scf00411g00710, Peaxi162Scf00332g00767, Peaxi162Scf00102g00166, Peaxi162Scf00314g00337, Peaxi162Scf00117g00009,
Peaxi162Scf00276g00093, Peaxi162Scf00463g00021, Peaxi162Scf00033g00086, Peaxi162Scf00037g01620, Peaxi162Scf00133g00055, Peaxi162Scf00020g02022, Peaxi162Scf00619g00113, Peaxi162Scf00725g00056, Peaxi162Scf00362g00836, Peaxi162Scf00075g00085, Peaxi162Scf00653g00417, Peaxi162Scf00001g00042, Peaxi162Scf01116g10014, Peaxi162Scf00423g00315, Peaxi162Scf00011g01639, Peaxi162Scf00097g01217, Peaxi162Scf00015g02613, Peaxi162Scf00074g00073, Peaxi162Scf00030g02118, Peaxi162Scf00474g00521, Peaxi162Scf00643g00004, Peaxi162Scf00073g02129, Peaxi162Scf00304g00006, Peaxi162Scf00253g00133, Peaxi162Scf00097g01218,
Peaxi162Scf00060g00441, Peaxi162Scf00105g00116, Peaxi162Scf00784g00034, Peaxi162Scf00047g00729, Peaxi162Scf00706g00120, Peaxi162Scf00095g00087, Peaxi162Scf00064g01325, Peaxi162Scf00683g00428, Peaxi162Scf00393g00717, Peaxi162Scf00760g00213, Peaxi162Scf00069g01510, Peaxi162Scf00313g00031, Peaxi162Scf01444g00013, Peaxi162Scf00132g01012, Peaxi162Scf00273g00103, Peaxi162Scf00420g00652, Peaxi162Scf00034g00193, Peaxi162Scf00104g00129, Peaxi162Scf00108g00613, Peaxi162Scf00171g00045, Peaxi162Scf00445g00117, Peaxi162Scf00544g00513, Peaxi162Scf00094g01917, Peaxi162Scf01284g00019, Peaxi162Scf00038g00126,
Peaxi162Scf00003g03954, Peaxi162Scf01058g00155, Peaxi162Scf03028g00014, Peaxi162Scf00977g00049, Peaxi162Scf00207g01356, Peaxi162Scf00141g01230, Peaxi162Scf00544g00313, Peaxi162Scf00011g00323, Peaxi162Scf00776g00232, Peaxi162Scf00654g00610, Peaxi162Scf00098g00115, Peaxi162Scf00346g00416, Peaxi162Scf00041g01739, Peaxi162Scf00538g00130, Peaxi162Scf00009g03411, Peaxi162Scf00017g02914, Peaxi162Scf00290g00125, Peaxi162Scf00384g00081, Peaxi162Scf00628g00078, Peaxi162Scf00984g10021, Peaxi162Scf00362g00244, Peaxi162Scf00765g00014, Peaxi162Scf00484g00018, Peaxi162Scf00081g00274, Peaxi162Scf00558g00413,
Peaxi162Scf00333t00053, Peaxi162Scf00053g00524, Peaxi162Scf00029g03214, Peaxi162Scf00126g01620, Peaxi162Scf00294g00005, Peaxi162Scf00095g00524, Peaxi162Scf00190g01012, Peaxi162Scf00039g00054, Peaxi162Scf00300g00717, Peaxi162Scf00207g00165, Peaxi162Scf00740g00225, Peaxi162Scf00001t00051, Peaxi162Scf00016t00241, Peaxi162Scf00328g00089, Peaxi162Scf00116g00085, Peaxi162Scf00739g00044, Peaxi162Scf00102g01053, Peaxi162Scf00390g00533, Peaxi162Scf00906g00227, Peaxi162Scf00030g00816, Peaxi162Scf00128g01142, Peaxi162Scf00521g00053, Peaxi162Scf00231g00034, Peaxi162Scf00478g00017, Peaxi162Scf00776g00213,
Peaxi162Scf00665g00148, Peaxi162Scf00149g00011, Peaxi162Scf00174g00027, Peaxi162Scf00190g01214, Peaxi162Scf00465g00011, Peaxi162Scf00125g00014, Peaxi162Scf00421g00112, Peaxi162Scf00006g00174, Peaxi162Scf00177g00118, Peaxi162Scf00420g00249, Peaxi162Scf00643g00011, Peaxi162Scf00952g00110, Peaxi162Scf00469g00315, Peaxi162Scf00002g00082, Peaxi162Scf00284g00719, Peaxi162Scf00137g00157, Peaxi162Scf00665g00003, Peaxi162Scf00428g00615, Peaxi162Scf00285g00821, Peaxi162Scf00916g00131, Peaxi162Scf00160g00916, Peaxi162Scf00422g00916, Peaxi162Scf01058g00013, Peaxi162Scf00016g00041, Peaxi162Scf00732g00115,
Peaxi162Scf00655g00327, Peaxi162Scf00174g00119, Peaxi162Scf00408g00318, Peaxi162Scf00026g03215, Peaxi162Scf00665g00126, Peaxi162Scf00117g00118, Peaxi162Scf00300g00088, Peaxi162Scf00163g00419, Peaxi162Scf00668g00447, Peaxi162Scf00438g00084, Peaxi162Scf00183g00088, Peaxi162Scf01044g00226, Peaxi162Scf00270g00910, Peaxi162Scf00286g00443, Peaxi162Scf00390t00061, Peaxi162Scf00393g00062, Peaxi162Scf00540g00518, Peaxi162Scf00811g00112, Peaxi162Scf00968g00313, Peaxi162Scf00818g00532, Peaxi162Scf00844g00310, Peaxi162Scf00047g02233, Peaxi162Scf00275g00036, Peaxi162Scf00386g00004, Peaxi162Scf00051g00034,
Peaxi162Scf00038g01323, Peaxi162Scf00616g00612, Peaxi162Scf00211g01010, Peaxi162Scf00078g00146, Peaxi162Scf00447g00064, Peaxi162Scf00706g00121, Peaxi162Scf01217g00013, Peaxi162Scf00323g00934, Peaxi162Scf00351g00411, Peaxi162Scf00367g00519, Peaxi162Scf00065g00322, Peaxi162Scf01305g00030, Peaxi162Scf00859g00112, Peaxi162Scf01192g00315, Peaxi162Scf00189g00922, Peaxi162Scf00920g00411, Peaxi162Scf00073g00134, Peaxi162Scf00282g00513, Peaxi162Scf00284g00131, Peaxi162Scf00998g00137, Peaxi162Scf00029g03211, Peaxi162Scf00835g00317, Peaxi162Scf00073g01726, Peaxi162Scf03254g00012, Peaxi162Scf00765g00215,
Peaxi162Scf00300g00728, Peaxi162Scf00981g00018, Peaxi162Scf00791g00421, Peaxi162Scf00769g00038, Peaxi162Scf00081g00275, Peaxi162Scf00211g00105, Peaxi162Scf00146g01326, Peaxi162Scf00119g00811, Peaxi162Scf00688g00009, Peaxi162Scf00038g02119, Peaxi162Scf00003g00145, Peaxi162Scf00109g00019, Peaxi162Scf00058g02410, Peaxi162Scf00078g01124, Peaxi162Scf00066g00042, Peaxi162Scf00127g00035, Peaxi162Scf01007g00110, Peaxi162Scf00179g00026, Peaxi162Scf00089g00842, Peaxi162Scf00248g01414, Peaxi162Scf00445g00119, Peaxi162Scf00003g04034, Peaxi162Scf00717g00315, Peaxi162Scf00394g00061, Peaxi162Scf00213g00119,
Peaxi162Scf01972g00022, Peaxi162Scf00038g02329, Peaxi162Scf00271g00039, Peaxi162Scf00333t00052, Peaxi162Scf00848g00012, Peaxi162Scf00003g01410, Peaxi162Scf00622g00016, Peaxi162Scf00445g00102, Peaxi162Scf00015g02319, Peaxi162Scf00081t00201, Peaxi162Scf00380g00711, Peaxi162Scf00128g00056, Peaxi162Scf00105g01432, Peaxi162Scf00190g00036, Peaxi162Scf00007g01411, Peaxi162Scf00585g00115, Peaxi162Scf00001g00306, Peaxi162Scf00928g00232, Peaxi162Scf00418t00081, Peaxi162Scf00010g00351, Peaxi162Scf00437g00321, Peaxi162Scf00083g01925, Peaxi162Scf00786g00125, Peaxi162Scf00159g00048, Peaxi162Scf00207t00151,
Peaxi162Scf00445g00422, Peaxi162Scf00010g00091, Peaxi162Scf00025g00312, Peaxi162Scf00071g00015, Peaxi162Scf00129g00003, Peaxi162Scf00739g00014, Peaxi162Scf00420g00545, Peaxi162Scf00037g01125, Peaxi162Scf00384g00015, Peaxi162Scf00548g00422, Peaxi162Scf00110g00161, Peaxi162Scf00174g00223, Peaxi162Scf00304g01351, Peaxi162Scf00445g00419, Peaxi162Scf00076g01010, Peaxi162Scf00194g00002, Peaxi162Scf01097g00312, Peaxi162Scf00627g00015, Peaxi162Scf00007g01118, Peaxi162Scf00814g00225, Peaxi162Scf01253g00021, Peaxi162Scf00009g01815, Peaxi162Scf00169g00094, Peaxi162Scf00215g01214, Peaxi162Scf00420g00637,
Peaxi162Scf00427g00116, Peaxi162Scf00003g00418, Peaxi162Scf01049g00011, Peaxi162Scf00264g00083, Peaxi162Scf01086g00008, Peaxi162Scf03393g00020, Peaxi162Scf00034g02114, Peaxi162Scf00077t00162, Peaxi162Scf00010g00005, Peaxi162Scf00373g00510, Peaxi162Scf00003g00253, Peaxi162Scf00046g00265, Peaxi162Scf00054g02114, Peaxi162Scf00175g00427, Peaxi162Scf00023g02226, Peaxi162Scf00039g00045, Peaxi162Scf00225g00130, Peaxi162Scf00126g01621, Peaxi162Scf00029g02523, Peaxi162Scf00102g01842, Peaxi162Scf00309g00516, Peaxi162Scf00504g00011, Peaxi162Scf00130g00716, Peaxi162Scf00030g00127, Peaxi162Scf00665g00115,
Peaxi162Scf00456t00005, Peaxi162Scf00183g01421, Peaxi162Scf00074g02027, Peaxi162Scf00020g02338, Peaxi162Scf00022g00015, Peaxi162Scf00929g00314, Peaxi162Scf00157g00215, Peaxi162Scf00196g00076, Peaxi162Scf00274g00446, Peaxi162Scf00054g00182, Peaxi162Scf00150g00043, Peaxi162Scf01035g00220, Peaxi162Scf00232g00117, Peaxi162Scf01029g00420, Peaxi162Scf00103g00031, Peaxi162Scf00699g00008, Peaxi162Scf00096g00069, Peaxi162Scf00775g00025, Peaxi162Scf00023g00721, Peaxi162Scf00423g00729, Peaxi162Scf01290g00241, Peaxi162Scf00516g00122, Peaxi162Scf01158g00018, Peaxi162Scf00190g01218, Peaxi162Scf00066g01616,
Peaxi162Scf00400g00048, Peaxi162Scf00757g00220, Peaxi162Scf00701g00031, Peaxi162Scf00109g00031, Peaxi162Scf00694g00018, Peaxi162Scf00015g02217, Peaxi162Scf00106g00620, Peaxi162Scf00012g00102, Peaxi162Scf00444g00857, Peaxi162Scf00394g00714, Peaxi162Scf00198g00516, Peaxi162Scf00009g00624, Peaxi162Scf00122g00087, Peaxi162Scf00207g00131, Peaxi162Scf00673g00048, Peaxi162Scf00091g00520, Peaxi162Scf00102g01153, Peaxi162Scf00803g00019, Peaxi162Scf00031g02716, Peaxi162Scf01160g00142, Peaxi162Scf00648g00313, Peaxi162Scf00141g10027, Peaxi162Scf00127g00057, Peaxi162Scf00207g01549, Peaxi162Scf27921g00001,
Peaxi162Scf00102t00071, Peaxi162Scf00319g00815, Peaxi162Scf00347g01022, Peaxi162Scf00628g00053, Peaxi162Scf00047g01821, Peaxi162Scf00367g00062, Peaxi162Scf00186g01211, Peaxi162Scf00002g00542, Peaxi162Scf00232g01129, Peaxi162Scf00997g00111, Peaxi162Scf01227g00030, Peaxi162Scf00295g00014, Peaxi162Scf00895g00012, Peaxi162Scf00406g00137, Peaxi162Scf00102t00161, Peaxi162Scf00232g00910, Peaxi162Scf00262g00035, Peaxi162Scf00037g00122, Peaxi162Scf00757g00315, Peaxi162Scf00284g00019, Peaxi162Scf00073g02119, Peaxi162Scf00159g01021, Peaxi162Scf00005g04612, Peaxi162Scf00188g01348, Peaxi162Scf00167g00082,
Peaxi162Scf00011g00238, Peaxi162Scf00396g00051, Peaxi162Scf00045g01332, Peaxi162Scf00328g00717, Peaxi162Scf01162g00024, Peaxi162Scf00520g00117, Peaxi162Scf00138g00041, Peaxi162Scf00675g00611, Peaxi162Scf01270g00125, Peaxi162Scf00385g00111, Peaxi162Scf01082g00315, Peaxi162Scf71732t00001, Peaxi162Scf01464g00025, Peaxi162Scf02035g00004, Peaxi162Scf00088g00044, Peaxi162Scf00420g00452, Peaxi162Scf00063g00023, Peaxi162Scf00029g00171, Peaxi162Scf00684g00133, Peaxi162Scf00818g00323, Peaxi162Scf00285g00817, Peaxi162Scf00160g01424, Peaxi162Scf00038g02535, Peaxi162Scf00984g00024, Peaxi162Scf00205g01132,
Peaxi162Scf00254g00123, Peaxi162Scf01218g00002, Peaxi162Scf00281g00319, Peaxi162Scf00463g00110, Peaxi162Scf00088g01029, Peaxi162Scf00089g00431, Peaxi162Scf00067g01814, Peaxi162Scf00703g00231, Peaxi162Scf00744g00354, Peaxi162Scf00332g00629, Peaxi162Scf03393g00010, Peaxi162Scf00694g00438, Peaxi162Scf00002g00172, Peaxi162Scf00734g00059, Peaxi162Scf00485g00072, Peaxi162Scf00875g00037, Peaxi162Scf00053g01412, Peaxi162Scf00657g00511, Peaxi162Scf00756g00043, Peaxi162Scf00103g01212, Peaxi162Scf00057g02526, Peaxi162Scf00017g02226, Peaxi162Scf00242g00118, Peaxi162Scf00442g00525, Peaxi162Scf01347t00001,
Peaxi162Scf00066g02121, Peaxi162Scf01055g00214, Peaxi162Scf00027g00021, Peaxi162Scf00017g00911, Peaxi162Scf00074g00732, Peaxi162Scf00064g01819, Peaxi162Scf00339g01121, Peaxi162Scf01060g00008, Peaxi162Scf00061g00019, Peaxi162Scf00234g00911, Peaxi162Scf00038g00734, Peaxi162Scf00553g00033, Peaxi162Scf00016g01936, Peaxi162Scf00137g00105, Peaxi162Scf00012g00326, Peaxi162Scf00402g00042, Peaxi162Scf00074g02040, Peaxi162Scf00003g04035, Peaxi162Scf00274g00853, Peaxi162Scf00549g00049, Peaxi162Scf00129g00736, Peaxi162Scf00700g00062, Peaxi162Scf00300g00724, Peaxi162Scf00109g00517, Peaxi162Scf00700g00051,
Peaxi162Scf00933g00023, Peaxi162Scf00194g00630, Peaxi162Scf00026g02224, Peaxi162Scf00362g00546, Peaxi162Scf00128g00530, Peaxi162Scf00129g00435, Peaxi162Scf00016g02736, Peaxi162Scf00003g04026, Peaxi162Scf00175g01123, Peaxi162Scf00472g00220, Peaxi162Scf00228g00738, Peaxi162Scf00747g00211, Peaxi162Scf01149g00213, Peaxi162Scf00047g02128, Peaxi162Scf00089g00632, Peaxi162Scf00062g02214, Peaxi162Scf00890g00011, Peaxi162Scf00364g10015, Peaxi162Scf00524g00087, Peaxi162Scf00745g00846, Peaxi162Scf00152g00085, Peaxi162Scf03393g00017, Peaxi162Scf00427g00052, Peaxi162Scf00102g00214, Peaxi162Scf00268g01123,
Peaxi162Scf00228g00110, Peaxi162Scf00421g00121, Peaxi162Scf00683g00045, Peaxi162Scf00003g00149, Peaxi162Scf00993g00024, Peaxi162Scf00665g00211, Peaxi162Scf00437g00069, Peaxi162Scf00021g02317, Peaxi162Scf00641g00816, Peaxi162Scf00003g04029, Peaxi162Scf00625g00030, Peaxi162Scf00531g00334, Peaxi162Scf00207g00538, Peaxi162Scf00015g00941, Peaxi162Scf00160g01530, Peaxi162Scf00152g01118, Peaxi162Scf00685g00074, Peaxi162Scf01294g00230, Peaxi162Scf00459g00128, Peaxi162Scf00285g00428, Peaxi162Scf00036g00414, Peaxi162Scf00136g00222, Peaxi162Scf00021t00121, Peaxi162Scf00043t00051, Peaxi162Scf00188g01031,
Peaxi162Scf00071g00002, Peaxi162Scf00156g00512, Peaxi162Scf00138g00057, Peaxi162Scf00652g00418, Peaxi162Scf01845g00008
